Regulon: Araip.0279H targets
Species: Arachis ipaensis
Database: PlantRegMap
Method: promoter scan with the factor's binding motif, no further support

Genes with the motif in their promoter (172):
Araip.00DYU Araip.02IPA Araip.0K9CK Araip.13Y1V Araip.161FR Araip.17GEB Araip.17JCW Araip.1907X Araip.200MB Araip.291BC Araip.2GN8J Araip.2H1P9 Araip.2IY13 Araip.2J2GG Araip.2MX5Q Araip.2RE64 Araip.2T9EV Araip.2VW0L Araip.33HAG Araip.33UB6 Araip.35A20 Araip.3B5FU Araip.3F7K7 Araip.3H8P1 Araip.3Q4IK
Araip.3V265 Araip.425B7 Araip.4HT1A Araip.57I8A Araip.5KN79 Araip.5V7CF Araip.61VF1 Araip.65APQ Araip.684NP Araip.6AV95 Araip.6B1QX Araip.6X525 Araip.70CKT Araip.77C94 Araip.7FS1H Araip.7P78Q Araip.81ZFJ Araip.83671 Araip.8FX6X Araip.8N3M1 Araip.8N7GM Araip.8R9Z6 Araip.9FB0I Araip.9J0HF Araip.9X1ZN
Araip.9X8PV Araip.A3Y00 Araip.A4AYJ Araip.A6F6D Araip.B3L67 Araip.C7AJI Araip.CDG6E Araip.CTQ0H Araip.D65RU Araip.DT24B Araip.DX1QJ Araip.EBE0W Araip.EH8WH Araip.EU7DL Araip.F56AQ Araip.F79RK Araip.F96T9 Araip.FK91Q Araip.FKG2G Araip.FR8WJ Araip.FX30X Araip.G5JVP Araip.G8VRW Araip.GB1UZ Araip.GD6JI
Araip.GF67W Araip.GRB9D Araip.GY709 Araip.GZC6J Araip.HE3IU Araip.HHS5W Araip.HP56P Araip.I6SNV Araip.I7HHE Araip.ICE1V Araip.II6PL Araip.IYN3P Araip.J2DSZ Araip.JB2V9 Araip.JI3K3 Araip.JKW2I Araip.JM4UY Araip.JR8N9 Araip.K67IB Araip.K8YNW Araip.KBY3P Araip.KL306 Araip.KU8PX Araip.KVG44 Araip.KZF5J
Araip.L0EI1 Araip.L1ZWE Araip.L2G8B Araip.L3J2U Araip.L4V14 Araip.L60YZ Araip.L8NZD Araip.LV1T4 Araip.M1C18 Araip.M48YL Araip.M6LNR Araip.MP8BP Araip.N3FDS Araip.N4NIE Araip.NAM54 Araip.NB68Y Araip.NJ6PD Araip.NX28V Araip.P78H4 Araip.PB55B Araip.PCN2L Araip.PM5VR Araip.PU20G Araip.PZ9K3 Araip.Q2NMF
Araip.Q2VVS Araip.Q6YMK Araip.QI5FU Araip.QP097 Araip.R0KMB Araip.R31JN Araip.R73DD Araip.RET6X Araip.RUZ03 Araip.RZ7V8 Araip.S1D0F Araip.S405H Araip.S6574 Araip.S698B Araip.S6QRU Araip.SFL0R Araip.SQ8BM Araip.SU2LE Araip.T4IG6 Araip.TA9B3 Araip.TI5D7 Araip.TRS00 Araip.TV1Q2 Araip.TYB0K Araip.U02GD
Araip.U0BWS Araip.U4VN0 Araip.U522J Araip.UGC3H Araip.V510X Araip.VLI4P Araip.VZ3KA Araip.VZ4DX Araip.X0TV2 Araip.X6C0K Araip.XC8DI Araip.XH3R5 Araip.XMZ0V Araip.XZ98F Araip.Y3IV9 Araip.YEC10 Araip.YQH7E Araip.Z6T03 Araip.Z7RLS Araip.ZHL9N Araip.ZM7S7 Araip.ZUH2K
